A KEGG organism pathway
Organism: Lacibacter sediminis (Prokaryotes > Bacteria > Bacteroidota > Lacibacter)
Derived from the reference map by orthology, which does not show that the pathway is active here.

Reactions:
- Thiamin monophosphate => Thiamin diphosphate. ATP + Thiamin monophosphate <=> ADP + Thiamin diphosphate (R00617, EC 2.7.4.16). Catalysed by thiamine-monophosphate kinase: thiL (H4075_00705).
- Thiamin monophosphate => Thiamine. Thiamin monophosphate + H2O <=> Thiamine + Orthophosphate (R02135, EC 3.1.3.100). Catalysed by ribosome biogenesis GTPase / thiamine phosphate phosphatase: rsgA (H4075_18870).
- Thiamin diphosphate => Thiamin monophosphate. Thiamin diphosphate + H2O <=> Thiamin monophosphate + Orthophosphate (R00615, EC 3.6.1.-). Catalysed by ribosome biogenesis GTPase / thiamine phosphate phosphatase: rsgA.
- Thiamin diphosphate => Thiamin triphosphate. Thiamin diphosphate + ADP <=> Thiamin triphosphate + AMP (R11319, EC 2.7.4.3). Catalysed by adenylate kinase: H4075_18285.
- D-Glyceraldehyde 3-phosphate + Pyruvate => 1-Deoxy-D-xylulose 5-phosphate. Pyruvate + D-Glyceraldehyde 3-phosphate <=> 1-Deoxy-D-xylulose 5-phosphate + CO2 (R05636, EC 2.2.1.7). Catalysed by 1-deoxy-D-xylulose-5-phosphate synthase: H4075_18575.
- [Enzyme]-cysteine + L-Cysteine => [Enzyme]-S-sulfanylcysteine. [Enzyme]-cysteine + L-Cysteine <=> [Enzyme]-S-sulfanylcysteine + L-Alanine (R07460, EC 2.8.1.7). Catalysed by cysteine desulfurase: H4075_12000, H4075_19565.

Name of this pathway: Thiamine metabolism - Lacibacter sediminis
KEGG pathway lacs00730
Class: Metabolism > Metabolism of cofactors and vitamins
